Cell wall organisation > cell wall proteins > hydroxyproline-rich glycoprotein activities > extensin activities > extensin glycosylation
Setaria italica, MapMan bin assignment (PLAZA 5.0)

Identifier: 21.4.1.3.3
Parent bin: Cell wall organisation > cell wall proteins > hydroxyproline-rich glycoprotein activities > extensin activities
Child terms with annotated genes: Cell wall organisation > cell wall proteins > hydroxyproline-rich glycoprotein activities > extensin activities > extensin glycosylation > extensin serine O-alpha-galactosyltransferase (1); Cell wall organisation > cell wall proteins > hydroxyproline-rich glycoprotein activities > extensin activities > extensin glycosylation > extensin beta-1,2-arabinosyltransferase (2); Cell wall organisation > cell wall proteins > hydroxyproline-rich glycoprotein activities > extensin activities > extensin glycosylation > extensin beta-1,3-arabinofuranosyltransferase (XEG113) (1)

Cell wall organisation > cell wall proteins > hydroxyproline-rich glycoprotein activities > extensin activities > extensin glycosylation > extensin serine O-alpha-galactosyltransferase (1):
Seita.5G419100

Cell wall organisation > cell wall proteins > hydroxyproline-rich glycoprotein activities > extensin activities > extensin glycosylation > extensin beta-1,2-arabinosyltransferase (2):
- Seita.2G372400
- Seita.9G355100

Cell wall organisation > cell wall proteins > hydroxyproline-rich glycoprotein activities > extensin activities > extensin glycosylation > extensin beta-1,3-arabinofuranosyltransferase (XEG113) (1):
- Seita.9G178800
